L-isoleucine biosynthesis in Natronococcus amylolyticus DSM 10524

Class: Amino-acid biosynthesis. Proteins placed by automatic annotation (unreviewed entries).

Sub-pathway: L-isoleucine from 2-oxobutanoate
Step 1 of 4: acetolactate synthase (EC 2.2.1.6). Genes: C491_21241 (L9WVH8)
  2 pyruvate + H(+) = (2S)-2-acetolactate + CO2 [RHEA:25249]
Step 2 of 4: ketol-acid reductoisomerase (NADP(+)) (EC 1.1.1.86); ketol-acid reductoisomerase [NAD(P)(+)] (EC 1.1.1.383); ketol-acid reductoisomerase (NAD(+)) (EC 1.1.1.382). Genes: ilvC (C491_21231, L9WYM1)
  (2R)-2,3-dihydroxy-3-methylbutanoate + NADP(+) = (2S)-2-acetolactate + NADPH + H(+) [RHEA:22068]
  (2R,3R)-2,3-dihydroxy-3-methylpentanoate + NADP(+) = (S)-2-ethyl-2-hydroxy-3-oxobutanoate + NADPH + H(+) [RHEA:13493]
  (2R)-2,3-dihydroxy-3-methylbutanoate + NAD(+) = (2S)-2-acetolactate + NADH + H(+) [RHEA:30627]
Step 3 of 4: dihydroxy-acid dehydratase (EC 4.2.1.9). Genes: ilvD (C491_20647, L9WWR8)
  (2R,3R)-2,3-dihydroxy-3-methylpentanoate = (S)-3-methyl-2-oxopentanoate + H2O [RHEA:27694]
  (2R)-2,3-dihydroxy-3-methylbutanoate = 3-methyl-2-oxobutanoate + H2O [RHEA:24809]
Step 4 of 4: branched-chain-amino-acid transaminase (EC 2.6.1.42). Genes: ilvE (C491_21446, L9WWG9)
  L-valine + 2-oxoglutarate = 3-methyl-2-oxobutanoate + L-glutamate [RHEA:24813]
  L-isoleucine + 2-oxoglutarate = (S)-3-methyl-2-oxopentanoate + L-glutamate [RHEA:24801]
  L-leucine + 2-oxoglutarate = 4-methyl-2-oxopentanoate + L-glutamate [RHEA:18321]

Not placed at a step:
Other members. Genes: C491_21236 (L9WVE2), C491_00602 (L9XI75)
